MapMan bin: Protein homeostasis > proteolysis > metallopeptidase activities > FtsH endopeptidase activities > FtsH mitochondrial protease complexes > FtsH3/10 matrix-AAA protease heterodimers
Species: Dioscorea dumetorum
Database: MapMan bin assignment (PLAZA 5.0)
Identifier: 19.4.5.8.1.2
Parent bin: Protein homeostasis > proteolysis > metallopeptidase activities > FtsH endopeptidase activities > FtsH mitochondrial protease complexes
Child terms with annotated genes: Protein homeostasis > proteolysis > metallopeptidase activities > FtsH endopeptidase activities > FtsH mitochondrial protease complexes > FtsH3/10 matrix-AAA protease heterodimers > component Fts3/10 (2); Protein homeostasis > proteolysis > metallopeptidase activities > FtsH endopeptidase activities > FtsH mitochondrial protease complexes > FtsH3/10 matrix-AAA protease heterodimers > component prohibitin (2)

Protein homeostasis > proteolysis > metallopeptidase activities > FtsH endopeptidase activities > FtsH mitochondrial protease complexes > FtsH3/10 matrix-AAA protease heterodimers > component Fts3/10 (2):
DDU188G0009, DDU059G0228

Protein homeostasis > proteolysis > metallopeptidase activities > FtsH endopeptidase activities > FtsH mitochondrial protease complexes > FtsH3/10 matrix-AAA protease heterodimers > component prohibitin (2):
DDU420G0008, DDU440G0175
